Metabolic network rhea_LEPIN of Leptospira interrogans serogroup Icterohaemorrhagiae serovar Lai (strain 56601): one group of reactions.

- transaldolase: beta-D-fructose 6-phosphate + D-erythrose 4-phosphate <=> D-glyceraldehyde 3-phosphate + D-sedoheptulose 7-phosphate [generic compartment 1]. Genes: LA_2286
- 1-deoxy-D-xylulose-5-phosphate synthase: D-glyceraldehyde 3-phosphate + H(+) + pyruvate <=> CO2 + 1-deoxy-D-xylulose 5-phosphate [generic compartment 1]. Genes: LA_3285

Group: Transferases: transferring aldehyde or ketonic groups (EC 2.2)
